IMP biosynthesis via de novo pathway in Pygoscelis adeliae

Class: Purine metabolism. Proteins placed by automatic annotation (unreviewed entries).

Sub-pathway: 5-amino-1-(5-phospho-D-ribosyl)imidazole from N(2)-formyl-N(1)-(5-phospho-D-ribosyl)glycinamide
Step 2 of 2: phosphoribosylformylglycinamidine cyclo-ligase (EC 6.3.3.1); phosphoribosylamine--glycine ligase (EC 6.3.4.13); phosphoribosylglycinamide formyltransferase 1 (EC 2.1.2.2). Genes: AS28_02913 (A0A093P0C8)
  2-formamido-N(1)-(5-O-phospho-beta-D-ribosyl)acetamidine + ATP = 5-amino-1-(5-phospho-beta-D-ribosyl)imidazole + ADP + phosphate + H(+) [RHEA:23032]
  5-phospho-beta-D-ribosylamine + glycine + ATP = N(1)-(5-phospho-beta-D-ribosyl)glycinamide + ADP + phosphate + H(+) [RHEA:17453]
  N(1)-(5-phospho-beta-D-ribosyl)glycinamide + (6R)-10-formyltetrahydrofolate = N(2)-formyl-N(1)-(5-phospho-beta-D-ribosyl)glycinamide + (6S)-5,6,7,8-tetrahydrofolate + H(+) [RHEA:15053]

Sub-pathway: 5-amino-1-(5-phospho-D-ribosyl)imidazole-4-carboxamide from 5-amino-1-(5-phospho-D-ribosyl)imidazole-4-carboxylate
Step 2 of 2: adenylosuccinate lyase (EC 4.3.2.2). Genes: AS28_12502 (A0A093NAA1)
  N(6)-(1,2-dicarboxyethyl)-AMP = fumarate + AMP [RHEA:16853]
  (2S)-2-[5-amino-1-(5-phospho-beta-D-ribosyl)imidazole-4-carboxamido]succinate = 5-amino-1-(5-phospho-beta-D-ribosyl)imidazole-4-carboxamide + fumarate [RHEA:23920]

Sub-pathway: IMP from 5-formamido-1-(5-phospho-D-ribosyl)imidazole-4-carboxamide
Step 1 of 1: IMP cyclohydrolase (EC 3.5.4.10); phosphoribosylaminoimidazolecarboxamide formyltransferase (EC 2.1.2.3). Genes: AS28_13420 (A0A093PA02)
  IMP + H2O = 5-formamido-1-(5-phospho-D-ribosyl)imidazole-4-carboxamide [RHEA:18445]
  (6R)-10-formyltetrahydrofolate + 5-amino-1-(5-phospho-beta-D-ribosyl)imidazole-4-carboxamide = 5-formamido-1-(5-phospho-D-ribosyl)imidazole-4-carboxamide + (6S)-5,6,7,8-tetrahydrofolate [RHEA:22192]
  10-formyldihydrofolate + 5-amino-1-(5-phospho-beta-D-ribosyl)imidazole-4-carboxamide = 5-formamido-1-(5-phospho-D-ribosyl)imidazole-4-carboxamide + 7,8-dihydrofolate [RHEA:59144]

Sub-pathway: N(1)-(5-phospho-D-ribosyl)glycinamide from 5-phospho-alpha-D-ribose 1-diphosphate
Step 1 of 2: amidophosphoribosyltransferase (EC 2.4.2.14). Genes: AS28_04930 (A0A093QWK5)
  5-phospho-beta-D-ribosylamine + L-glutamate + diphosphate = 5-phospho-alpha-D-ribose 1-diphosphate + L-glutamine + H2O [RHEA:14905]

Not placed at a step:
Other members. Genes: AS28_04928 (A0A093NSK1)
